Organism: Takifugu rubripes. Proteins placed by automatic annotation (unreviewed entries).

Sub-pathway: thiamine diphosphate from thiamine
Step 1 of 1. Genes: tpk1 (H2RLL1)
  thiamine + UTP = thiamine diphosphate + UMP + H(+) [RHEA:79423]

Pathway: thiamine diphosphate biosynthesis (cofactor biosynthesis) in Takifugu rubripes.
